Urate degradation in Saccharothrix ecbatanensis

Class: Purine metabolism. Proteins placed by automatic annotation (unreviewed entries).

Sub-pathway: (S)-allantoin from urate
Step 1 of 3: factor independent urate hydroxylase (EC 1.7.3.3). Genes: F4560_005126 (A0A7W9HNX5)
  urate + O2 + H2O = 5-hydroxyisourate + H2O2 [RHEA:21368]
